RNA processing > pre-mRNA splicing > U12-type-intron-specific minor spliceosome > splicing factor (RBM48)
Petunia axillaris, MapMan bin assignment (PLAZA 5.0)

Identifier: 16.2.4.4
Parent bin: RNA processing > pre-mRNA splicing > U12-type-intron-specific minor spliceosome

Genes assigned to this bin (1):
- Peaxi162Scf00105g01417
